Pathway: Proteoglycans in cancer - Bubalus bubalis (water buffalo)
KEGG pathway bbub05205
Organism: Bubalus bubalis (water buffalo) (Eukaryotes > Animals > Mammals > Artiodactyla)
Projected from a reference pathway through KEGG orthologs, so not all of it need apply to this organism.
Class: Human Diseases > Cancer: overview

Interactions and regulation (reference wiring, genes placed by orthology)
* HPSE/HPSE2 changes state to SDC1.
* SDC1 indirectly activates MAPK1/MAPK3 by phosphorylation.
* MAPK1/MAPK3 indirectly induces expression of MMP9, PLAU and PLAUR.
* MMP9 inhibits SDC1.
* ERBB2 activates GRB2.
* ERBB2 binds CD44.
* CD44 activates VAV2/VAV3/VAV1.
* CD44 binds Hyaluronic acid.
* VAV2/VAV3/VAV1 activates RAC1.
* GRB2 indirectly activates KRAS group (KRAS, NRAS, RRAS, RRAS2, MRAS, 112587129 [HRAS], 102399225 [RRAS]).
* KRAS group activates BRAF/RAF1/ARAF.
* BRAF/RAF1/ARAF activates MAP2K1/MAP2K2 by phosphorylation.
* MAP2K1/MAP2K2 activates MAPK1/MAPK3 by phosphorylation.
* SRC activates CTTN/HCLS1 by phosphorylation.
* COL1A1/COL1A2 activates ITGA2/ITGB1/102401695 [ITGB1].
* VTN activates ITGAV/ITGB3.
* VTN binds Heparan sulfate.
* Heparan sulfate binds ITGA2/ITGB1/102401695 [ITGB1].
* SDC1 activates ITGAV/ITGB3.
* CD44 binds CDC42 and IQGAP1.
* IQGAP1 activates MAPK1/MAPK3.
* MAPK1/MAPK3 phosphorylates ELK1 and ESR1.
* ESR1 induces expression of CCND1.
* ELK1 induces expression of CCND1.
* CDC42 activates PAK1.
* PAK1 binds FLNA and TIAM1.
* TIAM1 activates RAC1.
* RAC1 acts indirectly on PAK1.
* The complex of CDC42 + IQGAP1 binds ACTG1/ACTB.
* FN1 binds Heparan sulfate.
* FN1 activates ITGAV/ITGB5.
* Binding domain for HGF in heparin/heparan sulfate binds HGF.
* HGF activates MET.
* MET activates GAB1 and GRB2.
* BRAF/RAF1/ARAF indirectly activates MAPK1/MAPK3 by phosphorylation.
* GAB1 activates PIK3CA group (PIK3CA, PIK3CB, PIK3CD, PIK3R2, PIK3R1, 102395384 [PIK3R1_2_3]).
* PIK3CA group indirectly activates AKT3/AKT1/AKT2 by phosphorylation.
* CD44 activates TIAM1, ARHGEF1 and ARHGEF12.
* ARHGEF12 activates RHOA.
* RHOA activates PLCE1.
* PLCE1 acts indirectly on ITPR1/ITPR2/ITPR3.
* ITPR1/ITPR2/ITPR3 indirectly activates CAMK2G group (CAMK2G, CAMK2B, CAMK2A, CAMK2D).
* CAMK2G group phosphorylates FLNA.
* ARHGEF1 binds RHOA.
* RHOA binds ROCK1/ROCK2.
* ROCK1/ROCK2 acts indirectly on ANK2/ANK3/102402461 [ANK1].
* ROCK1/ROCK2 activates GAB1, SLC9A1 and PPP1CC group (PPP1CC, PPP1CA, PPP1CB, PPP1R12A, PPP1R12B, PPP1R12C) by phosphorylation.
* ANK2/ANK3/102402461 [ANK1] binds TIAM1.
* FN1 activates ITGA5/ITGB1/102401695 [ITGB1] and SDC2.
* SDC2 activates EZR, RDX and MSN.
* EZR activates ACTG1/ACTB.
* MSN activates ACTG1/ACTB.
* RDX activates ACTG1/ACTB.
* SDC1 activates WNT1.
* WNT1 activates FZD2 group (FZD2, FZD3, FZD4, FZD5, FZD8, FZD6, FZD7, FZD1, FZD10, FZD9).
* FZD2 group indirectly activates CTNNB1.
* CD44 binds ANK2/ANK3/102402461 [ANK1].
* ANK2/ANK3/102402461 [ANK1] activates ITPR1/ITPR2/ITPR3.
* CD44 binds NANOG and TWIST2/TWIST1.
* NANOG binds the complex of DDX5 + DROSHA and STAT3.
* FN1 binds Binding domain for FGF2 in heparin/heparan sulfate.
* FN1 activates SDC4.
* Binding domain for FGF2 in heparin/heparan sulfate binds FGF2.
* FGF2 activates FGFR1.
* FGFR1 activates FRS2 and PLCG1/PLCG2.
* PLCG1/PLCG2 indirectly activates PRKCA/PRKCB/PRKCG.
* FRS2 indirectly activates the complex of GRB2 + PTPN11/102401129 [PTPN11].
* The complex of GRB2 + PTPN11/102401129 [PTPN11] activates SOS1/SOS2.
* SOS1/SOS2 activates KRAS group.
* KRAS group indirectly activates MAPK1/MAPK3 by phosphorylation.
* ITGA5/ITGB1/102401695 [ITGB1] activates SRC.
* SRC activates PTK2.
* SDC4 activates PRKCA, PXN and PTK2.
* The complex of EGFR + CAV1/CAV3 acts indirectly on CD63/102404247 [CD63].
* Binding domain for FGF2 in heparin/heparan sulfate binds HBEGF.
* FGFR1 indirectly activates MAPK1/MAPK3 by phosphorylation.
* HBEGF activates EGFR.
* EGFR indirectly activates MAPK1/MAPK3 by phosphorylation.
* GPC1 activates HBEGF and FGF2.
* DCN binds IGF1, EGFR, the complex of TLR2 + TLR4, ERBB2/ERBB3/ERBB4 and MET.
* DCN inhibits TGFB1.
* IGF1 binds IGF1R.
* IGF1R activates PIK3CA group by phosphorylation.
* PIK3CA group indirectly activates PDPK1.
* AKT3/AKT1/AKT2 indirectly activates MTOR.
* MTOR activates RPS6KB1/RPS6KB2 by phosphorylation.
* RPS6KB1/RPS6KB2 activates the complex of EIF4B + RPS6/102390972 [RP-S6e].
* PDPK1 indirectly activates RPS6KB1/RPS6KB2.
* EGFR indirectly activates CASP3 and MAPK1/MAPK3.
* MAPK1/MAPK3 indirectly induces expression of CDKN1A.
* ERBB2/ERBB3/ERBB4 indirectly inhibits CTNNB1, MYC and HIF1A.
* MYC induces expression of TFAP4.
* TFAP4 inhibits CDKN1A.
* CTNNB1 induces expression of VEGFA.
* HIF1A induces expression of VEGFA.
* The complex of TLR2 + TLR4 indirectly induces expression of PDCD4, TNF and IL12B.
* MET binds CBL.
* CBL indirectly inhibits MYC, CTNNB1 and HIF1A.
* CBL indirectly induces expression of TIMP3 and THBS1.
* THBS1 inhibits MMP2 and MMP9.
* MMP2 inhibits VEGFA.
* VEGFA inhibits KDR.
* MMP9 inhibits VEGFA.
* TIMP3 inhibits MMP2 and MMP9.
* Heparan sulfate binds WNT1 group (WNT1, WNT2, WNT2B, WNT3A, WNT3, WNT4, WNT5A, WNT5B, WNT6, WNT7A, WNT7B, WNT8A, WNT8B, WNT9A, WNT9B, WNT10B, WNT10A, WNT11, WNT16).
* WNT1 group activates FZD2 group.
* GPC3 activates IGF2 and WNT1 group.
* IGF2 activates IGF1R.
* IGF1R indirectly activates MAPK1/MAPK3 by phosphorylation.
* SHH/IHH binds Heparan sulfate.
* SHH/IHH activates GPC3.
* SHH/IHH dissociates from PTCH1.
* PTCH1 binds SMO.
* LUM activates FASLG.
* LUM inhibits MDM2 and TGFB2.
* FASLG activates FAS.
* TGFB2 indirectly activates SMAD2 by phosphorylation.
* MDM2 inhibits TP53.
* HSPG2 activates ITGA2/ITGB1/102401695 [ITGB1] and VEGFA.
* HSPG2 changes state to HSPG2.
* ITGA2/ITGB1/102401695 [ITGB1] activates PTPN6 and PRKACA/PRKACB.
* PTPN6 inhibits KDR by dephosphorylation.
* PRKACA/PRKACB activates PTK2 by phosphorylation.
* PTK2 activates MAPK14/MAPK13/MAPK12.
* MAPK14/MAPK13/MAPK12 activates HSPB2 by phosphorylation.
* VEGFA activates KDR.
* Heparan sulfate binds VEGFA.

Genes
* WNT2 (102392459): protein Wnt-2 [K00182]
* WNT2B (102401777): protein Wnt-2b isoform X1 [K00182]
* WNT3A (102410425): protein Wnt-3a isoform X1 [K00312]
* WNT3 (102413171): proto-oncogene Wnt-3 isoform X1 [K00312]
* WNT4 (102405649): protein Wnt-4 isoform X1 [K00408]
* WNT5A (102403744): protein Wnt-5a isoform X1 [K00444]
* WNT5B (102414969): protein Wnt-5b [K00444]
* WNT6 (102407032): protein Wnt-6 [K00445]
* WNT7A (102399122): protein Wnt-7a [K00572]
* WNT7B (102401643): protein Wnt-7b [K00572]
* WNT8A (102389510): protein Wnt-8a [K00714]
* WNT8B (102413228): protein Wnt-8b [K00714]
* PIK3CA (102400519): phosphatidylinositol 4,5-bisphosphate 3-kinase catalytic subunit alpha isoform [K00922; EC 2.7.1.153]
* PIK3CB (102404165): phosphatidylinositol 4,5-bisphosphate 3-kinase catalytic subunit beta isoform isoform X1 [K00922; EC 2.7.1.153]
* PIK3CD (102404610): phosphatidylinositol 4,5-bisphosphate 3-kinase catalytic subunit delta isoform isoform X1 [K00922; EC 2.7.1.153]
* WNT9A (102410973): protein Wnt-9a [K01064]
* WNT9B (102413713): protein Wnt-9b [K01064]
* PLCG1 (102400354): 1-phosphatidylinositol 4,5-bisphosphate phosphodiesterase gamma-1 isoform X2 [K01116; EC 3.1.4.11]
* PLAU (102406987): urokinase-type plasminogen activator isoform X1 [K01348; EC 3.4.21.73]
* WNT10B (102404088): protein Wnt-10b [K01357]
* WNT10A (102406713): protein Wnt-10a [K01357]
* 102394284: cathepsin L [K01365; EC 3.4.22.15]
* CTSL (102399721): procathepsin L [K01365; EC 3.4.22.15]
* WNT11 (102409223): protein Wnt-11 isoform X1 [K01384]
* MMP2 (102401701): 72 kDa type IV collagenase [K01398; EC 3.4.24.24]
* MMP9 (102414528): matrix metalloproteinase-9 [K01403; EC 3.4.24.35]
* WNT16 (102404380): protein Wnt-16 [K01558]
* CTNNB1 (102396277): catenin beta-1 [K02105]
* CASP3 (102415768): caspase-3 [K02187; EC 3.4.22.56]
* FZD2 (123332452): frizzled-2 [K02235]
* FZD3 (102398294): frizzled-3 isoform X1 [K02329]
* FZD4 (102393665): frizzled-4 [K02354]
* FZD5 (102400404): frizzled-5 [K02375]
* FZD8 (102404306): frizzled-8 [K02375]
* FZD6 (102403371): frizzled-6 isoform X1 [K02376]
* FZD7 (102390417): frizzled-7 [K02432]
* FZD1 (102414897): frizzled-1 [K02432]
* 102395384: phosphoinositide-3-kinase regulatory subunit alpha/beta/delta [K02649]
* PIK3R2 (102404517): phosphatidylinositol 3-kinase regulatory subunit beta isoform X1 [K02649]
* PIK3R1 (102415109): phosphatidylinositol 3-kinase regulatory subunit alpha isoform X1 [K02649]
* PRKCA (102415611): protein kinase C alpha type isoform X4 [K02677; EC 2.7.11.13]
* 112587129: GTPase HRas-like [K02833]
* FZD10 (102390891): frizzled-10 [K02842]
* FZD9 (102399120): frizzled-9 [K02842]
* 102390972: LOW QUALITY PROTEIN: 40S ribosomal protein S6-like [K02991]
* RPS6 (102416178): 40S ribosomal protein S6 [K02991]
* SOS1 (102392913): son of sevenless homolog 1 isoform X3 [K03099]
* SOS2 (102412823): son of sevenless homolog 2 [K03099]
* TNF (102392112): tumor necrosis factor isoform X1 [K03156]
* WNT1 (102403747): proto-oncogene Wnt-1 [K03209]
* EIF4B (102394189): translation initiation factor 4B [K03258]
* DROSHA (102409675): ribonuclease 3 isoform X1 [K03685; EC 3.1.26.3]
* PLAUR (102409147): urokinase plasminogen activator surface receptor isoform X1 [K03985]
* PRKACA (102392366): cAMP-dependent protein kinase catalytic subunit alpha isoform X1 [K04345; EC 2.7.11.11]
* PRKACB (102413383): cAMP-dependent protein kinase catalytic subunit beta isoform X4 [K04345; EC 2.7.11.11]
* EGFR (102398103): epidermal growth factor receptor [K04361; EC 2.7.10.1]
* FGFR1 (102407288): fibroblast growth factor receptor 1 isoform X7 [K04362; EC 2.7.10.1]
* GRB2 (102394713): growth factor receptor-bound protein 2 [K04364]
* BRAF (102401079): serine/threonine-protein kinase B-raf isoform X2 [K04365; EC 2.7.11.1]
* RAF1 (102412922): RAF proto-oncogene serine/threonine-protein kinase isoform X1 [K04366; EC 2.7.11.1]
* MAP2K1 (102396842): dual specificity mitogen-activated protein kinase kinase 1 isoform X1 [K04368; EC 2.7.12.2]
* MAP2K2 (102401744): dual specificity mitogen-activated protein kinase kinase 2 isoform X1 [K04369; EC 2.7.12.2]
* MAPK1 (102396206): mitogen-activated protein kinase 1 isoform X1 [K04371; EC 2.7.11.24]
* MAPK3 (102403296): mitogen-activated protein kinase 3 [K04371; EC 2.7.11.24]
* ELK1 (112577626): ETS domain-containing protein Elk-1 [K04375]
* MYC (102402664): myc proto-oncogene protein isoform X1 [K04377]
* FASLG (102404535): tumor necrosis factor ligand superfamily member 6 isoform X1 [K04389]
* FAS (102408756): tumor necrosis factor receptor superfamily member 6 [K04390]
* RAC1 (102392559): ras-related C3 botulinum toxin substrate 1 isoform X1 [K04392]
* CDC42 (102403472): cell division control protein 42 homolog isoform X1 [K04393]
* PAK1 (102406385): serine/threonine-protein kinase PAK 1 [K04409; EC 2.7.11.1]
* FLNA (102403050): filamin-A isoform X1 [K04437]
* MAPK14 (102397149): mitogen-activated protein kinase 14 isoform X4 [K04441; EC 2.7.11.24]
* MAPK13 (102397694): mitogen-activated protein kinase 13 isoform X1 [K04441; EC 2.7.11.24]
* MAPK12 (102409665): mitogen-activated protein kinase 12 isoform X3 [K04441; EC 2.7.11.24]
* TP53 (102402069): cellular tumor antigen p53 isoform X1 [K04451]
* AKT3 (102391021): RAC-gamma serine/threonine-protein kinase isoform X4 [K04456; EC 2.7.11.1]
* AKT1 (102397969): RAC-alpha serine/threonine-protein kinase isoform X1 [K04456; EC 2.7.11.1]
* AKT2 (102398761): RAC-beta serine/threonine-protein kinase [K04456; EC 2.7.11.1]
* SMAD2 (102406564): mothers against decapentaplegic homolog 2 isoform X1 [K04500]
* CCND1 (102411133): G1/S-specific cyclin-D1 [K04503]
* RHOA (102402025): transforming protein RhoA [K04513]
* ROCK1 (102398804): rho-associated protein kinase 1 isoform X2 [K04514; EC 2.7.11.39]
* CAMK2G (102389415): calcium/calmodulin-dependent protein kinase type II subunit gamma isoform X19 [K04515; EC 2.7.11.17]
* CAMK2B (102396037): calcium/calmodulin-dependent protein kinase type II subunit beta isoform X1 [K04515; EC 2.7.11.17]
* CAMK2A (102397549): calcium/calmodulin-dependent protein kinase type II subunit alpha isoform X1 [K04515; EC 2.7.11.17]
* CAMK2D (102416446): calcium/calmodulin-dependent protein kinase type II subunit delta isoform X7 [K04515; EC 2.7.11.17]
* DCN (102401740): decorin [K04660]
* RPS6KB1 (102402840): ribosomal protein S6 kinase beta-1 isoform X4 [K04688; EC 2.7.11.1]
* RPS6KB2 (102413442): ribosomal protein S6 kinase beta-2 [K04688; EC 2.7.11.1]
* STAT3 (102414888): signal transducer and activator of transcription 3 isoform X1 [K04692]
* CBL (102409714): E3 ubiquitin-protein ligase CBL isoform X2 [K04707; EC 2.3.2.27]
* ITPR1 (102412452): inositol 1,4,5-trisphosphate receptor type 1 isoform X8 [K04958]
* ITPR2 (102401062): inositol 1,4,5-trisphosphate receptor type 2 isoform X2 [K04959]
* ITPR3 (102409793): inositol 1,4,5-trisphosphate receptor type 3 isoform X1 [K04960]
* ERBB2 (102398312): receptor tyrosine-protein kinase ErbB-2 [K05083; EC 2.7.10.1]
* ERBB3 (102395621): receptor tyrosine-protein kinase ErbB-3 [K05084; EC 2.7.10.1]
* ERBB4 (102400549): receptor tyrosine-protein kinase ErbB-4 isoform X5 [K05085; EC 2.7.10.1]
* IGF1R (102403092): insulin-like growth factor 1 receptor isoform X2 [K05087; EC 2.7.10.1]
* KDR (102412057): vascular endothelial growth factor receptor 2 isoform X1 [K05098; EC 2.7.10.1]
* MET (102393442): hepatocyte growth factor receptor isoform X2 [K05099; EC 2.7.10.1]
* IL12B (102409559): interleukin-12 subunit beta isoform X1 [K05425]
* VEGFA (102396324): vascular endothelial growth factor A [K05448]
* IGF1 (102392528): insulin-like growth factor I isoform X6 [K05459]
* HGF (102406209): hepatocyte growth factor [K05460]
* ACTG1 (102393959): actin, cytoplasmic 2 [K05692]
* ACTB (102413719): actin, cytoplasmic 1 isoform X1 [K05692]
* PTPN6 (102390574): tyrosine-protein phosphatase non-receptor type 6 isoform X3 [K05697; EC 3.1.3.48]
* SRC (102410133): proto-oncogene tyrosine-protein kinase Src isoform X2 [K05704; EC 2.7.10.2]
* FN1 (102410593): fibronectin isoform X12 [K05717]
* ITGB1 (102401423): integrin beta-1 isoform X1 [K05719]
* 102401695: LOW QUALITY PROTEIN: integrin beta-1-like [K05719]
* PTK2 (102389136): focal adhesion kinase 1 isoform X16 [K05725; EC 2.7.10.2]
* VAV2 (102407346): guanine nucleotide exchange factor VAV2 isoform X4 [K05730]
* VAV3 (102412230): guanine nucleotide exchange factor VAV3 isoform X1 [K05730]
* VAV1 (102415287): proto-oncogene vav [K05730]
* TIAM1 (102413018): rho guanine nucleotide exchange factor TIAM1 isoform X3 [K05731]
* SLC9A1 (102403111): sodium/hydrogen exchanger 1 [K05742]
* PXN (102397491): paxillin isoform X2 [K05760]
* RDX (102400173): radixin isoform X2 [K05762]
* MSN (102400705): moesin [K05763]
* PLCG2 (102396307): 1-phosphatidylinositol 4,5-bisphosphate phosphodiesterase gamma-2 [K05859; EC 3.1.4.11]
* PLCE1 (102400189): 1-phosphatidylinositol 4,5-bisphosphate phosphodiesterase epsilon-1 isoform X1 [K05860; EC 3.1.4.11]
* CTTN (102396405): src substrate cortactin isoform X1 [K06106]
* HCLS1 (102400177): hematopoietic lineage cell-specific protein [K06106]
* PTCH1 (102389314): protein patched homolog 1 isoform X3 [K06225]
* SMO (102395174): smoothened homolog isoform X1 [K06226]
* COL1A1 (102391895): collagen alpha-1(I) chain isoform X2 [K06236]
* COL1A2 (102414428): collagen alpha-2(I) chain isoform X1 [K06236]
* VTN (102405652): vitronectin [K06251]
* HSPG2 (102395253): basement membrane-specific heparan sulfate proteoglycan core protein isoform X1 [K06255]
* CD44 (102404126): CD44 antigen isoform X19 [K06256]
* SDC1 (102400163): syndecan-1 [K06257]
* PPP1CC (102393123): serine/threonine-protein phosphatase PP1-gamma catalytic subunit [K06269; EC 3.1.3.16]
* PPP1CA (102395266): serine/threonine-protein phosphatase PP1-alpha catalytic subunit [K06269; EC 3.1.3.16]
* PPP1CB (102396799): serine/threonine-protein phosphatase PP1-beta catalytic subunit [K06269; EC 3.1.3.16]
* PPP1R12A (102395084): protein phosphatase 1 regulatory subunit 12A isoform X1 [K06270]
* PDPK1 (102410169): 3-phosphoinositide-dependent protein kinase 1 isoform X1 [K06276; EC 2.7.11.1]
* CAV1 (102392479): caveolin-1 isoform X1 [K06278]
* ITGA2 (102412068): integrin alpha-2 [K06481]
* ITGA5 (102404538): integrin alpha-5 [K06484]
* ITGAV (102406315): integrin alpha-V isoform X2 [K06487]
* ITGB3 (102391335): integrin beta-3 isoform X1 [K06493]
* 102404247: CD63 antigen [K06497]
* CD63 (102404738): CD63 antigen [K06497]
* ITGB5 (102398687): integrin beta-5 [K06588]
* CDKN1A (102403077): cyclin-dependent kinase inhibitor 1 [K06625]
* MDM2 (102401535): E3 ubiquitin-protein ligase Mdm2 isoform X2 [K06643; EC 2.3.2.27]
* MTOR (102407977): serine/threonine-protein kinase mTOR [K07203; EC 2.7.11.1]
* 102401129: tyrosine-protein phosphatase non-receptor type 11 isoform X3 [K07293; EC 3.1.3.48]
* PTPN11 (102405817): tyrosine-protein phosphatase non-receptor type 11 isoform X1 [K07293; EC 3.1.3.48]
* ARHGEF12 (102397446): rho guanine nucleotide exchange factor 12 isoform X2 [K07532]
* KRAS (102392995): GTPase KRas isoform X2 [K07827]
* NRAS (102399487): GTPase NRas isoform X2 [K07828]
* RRAS (102398160): ras-related protein R-Ras [K07829]
* 102399225: Ras-related protein R-Ras [K07829]
* RRAS2 (102395717): ras-related protein R-Ras2 isoform X1 [K07830]
* MRAS (102389830): LOW QUALITY PROTEIN: ras-related protein M-Ras [K07831]
* HPSE (102395500): heparanase [K07964; EC 3.2.1.166]
* HPSE2 (102407242): heparanase 2 [K07965; EC 3.2.1.-]
* EZR (102409461): ezrin [K08007]
* GPC1 (102391193): glypican 1 [K08107]
* GPC3 (102402667): glypican 3 [K08109]
* LUM (102402291): lumican [K08122]
* HIF1A (102392717): hypoxia-inducible factor 1-alpha isoform X2 [K08268]
* HBEGF (102411668): proheparin-binding EGF-like growth factor [K08523]
* ESR1 (102408657): estrogen receptor [K08550]
* ARAF (102392863): serine/threonine-protein kinase A-Raf isoform X2 [K08845; EC 2.7.11.1]
* TWIST2 (102409107): twist-related protein 2 [K09069]
* TWIST1 (102414491): twist-related protein 1 [K09069]
* TFAP4 (102405151): transcription factor AP-4 isoform X1 [K09108]
* ANK2 (102396781): ankyrin-2 isoform X13 [K09255]
* ANK3 (102405403): ankyrin-3 isoform X2 [K09259]
* HOXD10 (102391584): homeobox protein Hox-D10 [K09295]
* HSPB2 (102410204): heat shock protein beta-2 [K09543]
* GAB1 (102390621): GRB2-associated-binding protein 1 [K09593]
* TLR2 (102397791): toll-like receptor 2 isoform X1 [K10159]
* TLR4 (102407022): toll-like receptor 4 precursor [K10160]
* NANOG (102395904): homeobox protein NANOG [K10164]
* 102402461: ankyrin-1 isoform X5 [K10380]
* SHH (102412043): sonic hedgehog protein [K11988]
* IHH (102405399): indian hedgehog [K11989]
* PPP1R12B (102409062): protein phosphatase 1 regulatory subunit 12B isoform X5 [K12329]
* ARHGEF1 (102401949): rho guanine nucleotide exchange factor 1 isoform X6 [K12330]
* FRS2 (102405951): fibroblast growth factor receptor substrate 2 [K12461]
* DDX5 (102388941): probable ATP-dependent RNA helicase DDX5 [K12823; EC 5.6.2.7]
* CAV3 (102402971): caveolin-3 [K12959]
* TGFB1 (102413660): transforming growth factor beta-1 proprotein isoform X2 [K13375]
* TGFB2 (102390629): transforming growth factor beta-2 proprotein isoform X3 [K13376]
* IGF2 (102395378): insulin-like growth factor 2 [K13769]
* SDC2 (102415910): syndecan-2 [K16336]
* SDC4 (102402785): syndecan-4 [K16338]
* IQGAP1 (102397947): ras GTPase-activating-like protein IQGAP1 [K16848]
* THBS1 (102401160): thrombospondin-1 isoform X2 [K16857]
* PDCD4 (102414714): programmed cell death protein 4 [K16865]
* TIMP3 (102401248): metalloproteinase inhibitor 3 [K16866]
* ROCK2 (102409368): rho-associated protein kinase 2 isoform X4 [K17388; EC 2.7.11.39]
* PPP1R12C (102403593): protein phosphatase 1 regulatory subunit 12C [K17457]
* FGF2 (102393273): fibroblast growth factor 2 [K18497]
* PRKCB (102407189): protein kinase C beta type isoform X2 [K19662; EC 2.7.11.13]
* PRKCG (102397646): protein kinase C gamma type [K19663; EC 2.7.11.13]
